Protoheme biosynthesis in Kaistella haifensis DSM 19056

Class: Porphyrin-containing compound metabolism. Proteins placed by automatic annotation (unreviewed entries).

Sub-pathway: protoheme from protoporphyrin-IX
Step 1 of 1: protoporphyrin ferrochelatase (EC 4.98.1.1); coproporphyrin ferrochelatase (EC 4.99.1.9). Genes: hemH (AP75_06805, A0A2D0A6L6)
  heme b + 2 H(+) = protoporphyrin IX + Fe(2+) [RHEA:22584]
  Fe-coproporphyrin III + 2 H(+) = coproporphyrin III + Fe(2+) [RHEA:49572]
